Organism: Lolium perenne
Source: MapMan bin assignment (PLAZA 5.0)

Genes assigned to this bin (4):
V3.Lp_chr2_0G13818, V3.Lp_chr2_0G23096, V3.Lp_chr5_0G3300, V3.Lp_chr5_0G3304

MapMan bin: RNA biosynthesis > RNA polymerase II-dependent transcription > transcription co-activation > SAGA complex > SPT recruitment module > component ADA1
Identifier: 15.3.4.3.3.2
Parent bin: RNA biosynthesis > RNA polymerase II-dependent transcription > transcription co-activation > SAGA complex > SPT recruitment module
